# Lysine degradation - Streptomyces aureoverticillatus
KEGG pathway saov00310
Organism: Streptomyces aureoverticillatus (Prokaryotes > Bacteria > Actinomycetota > Streptomyces)
The steps and any description are KEGG's general ones. This genome's genes are matched to them by orthology.
Class: Metabolism > Amino acid metabolism

Lysine degradation, bacteria, L-lysine => glutarate => succinate/acetyl-CoA (module M00957, partly present):
1) L-Lysine => 5-Aminopentanamide. L-Lysine + Oxygen <=> 5-Aminopentanamide + CO2 + H2O (R00449, EC 1.13.12.2). Catalysed by lysine 2-monooxygenase: G3H79_02390, G3H79_03845, G3H79_31475.
2) 5-Aminopentanamide => 5-Aminopentanoate. 5-Aminopentanamide + H2O <=> 5-Aminopentanoate + Ammonia (R02273, EC 3.5.1.30). Catalysed by 5-aminopentanamidase: G3H79_31470.
3) 5-Aminopentanoate <=> 5-Oxopentanoate. 5-Aminopentanoate + 2-Oxoglutarate <=> 5-Oxopentanoate + L-Glutamate (R02274, EC 2.6.1.48). Catalysed by 4-aminobutyrate aminotransferase / (S)-3-amino-2-methylpropionate transaminase / 5-aminovalerate transaminase: gabT (G3H79_09415).
4) 5-Oxopentanoate <=> Glutarate. 5-Oxopentanoate + NAD+ + H2O <=> Glutarate + NADH + H+ (R02401, EC 1.2.1.20). Catalysed by succinate-semialdehyde dehydrogenase / glutarate-semialdehyde dehydrogenase: G3H79_14180, G3H79_33585, G3H79_38380.
5) Glutarate + 2-Oxoglutarate => (S)-2-Hydroxyglutarate + Succinate. Reaction R12216. No gene is listed for this step.
6) (S)-2-Hydroxyglutarate => 2-Oxoglutarate. (S)-2-Hydroxyglutarate + Quinone <=> 2-Oxoglutarate + Hydroquinone (R12217, EC 1.1.5.13). Catalysed by (S)-2-hydroxyglutarate dehydrogenase: lhgO (G3H79_19510).
7) From the product of step 4: Glutarate => Glutaryl-CoA. Reaction R13035. No gene is listed for this step.
8) Glutaryl-CoA => Crotonoyl-CoA. Glutaryl-CoA + Electron-transferring flavoprotein <=> Crotonoyl-CoA + Reduced electron-transferring flavoprotein + CO2 (R02488, EC 1.3.8.6). Catalysed by glutaryl-CoA dehydrogenase: G3H79_29790.
9) Crotonoyl-CoA => (S)-3-Hydroxybutanoyl-CoA. (S)-3-Hydroxybutanoyl-CoA <=> Crotonoyl-CoA + H2O (R03026, EC 4.2.1.17). Catalysed by enoyl-CoA hydratase: G3H79_01550, G3H79_10530; 3-hydroxyacyl-CoA dehydrogenase / enoyl-CoA hydratase / 3-hydroxybutyryl-CoA epimerase: G3H79_04765.
10) (S)-3-Hydroxybutanoyl-CoA <=> Acetoacetyl-CoA. (S)-3-Hydroxybutanoyl-CoA + NAD+ <=> Acetoacetyl-CoA + NADH + H+ (R01975, EC 1.1.1.35). Catalysed by 3-hydroxyacyl-CoA dehydrogenase / enoyl-CoA hydratase / 3-hydroxybutyryl-CoA epimerase: G3H79_04765.
11) Acetoacetyl-CoA => Acetyl-CoA. 2 Acetyl-CoA <=> CoA + Acetoacetyl-CoA (R00238, EC 2.3.1.16, 2.3.1.9). Catalysed by acetyl-CoA C-acetyltransferase: G3H79_04770, G3H79_05005, G3H79_11005, G3H79_22065, G3H79_26270, G3H79_34990.

Further reactions:
* L-Lysine <=> D-Lysine (R00460, EC 5.1.1.10). Catalysed by amino-acid racemase: G3H79_22200.
* Enzyme N6-(dihydrolipoyl)lysine => Enzyme N6-(lipoyl)lysine. Enzyme N6-(dihydrolipoyl)lysine + NAD+ <=> Enzyme N6-(lipoyl)lysine + NADH + H+ (R07618, EC 1.8.1.4). Catalysed by dihydrolipoyl dehydrogenase: lpdA (G3H79_27155), lpdA (G3H79_33075).
* Cadaverine => 5-Aminopentanal. Cadaverine + 2-Oxoglutarate <=> 5-Aminopentanal + L-Glutamate (R12214, EC 2.6.1.82). Catalysed by putrescine aminotransferase: G3H79_00085, G3H79_01775, G3H79_40450.
* 4-Trimethylammoniobutanal => 4-Trimethylammoniobutanoate. 4-Trimethylammoniobutanal + NAD+ + H2O <=> 4-Trimethylammoniobutanoate + NADH + H+ (R03283, EC 1.2.1.3). Catalysed by aldehyde dehydrogenase (NAD+): G3H79_13285, G3H79_16200, G3H79_26315, G3H79_30090, G3H79_34305.
